EMBL GEMs Zobellia uliginosa MAR 2009 138: Pentose phosphate pathway
Organism: Zobellia uliginosa MAR 2009 138
11 reactions and 15 genes.
The model file names no subsystems; reactions are grouped by the subsystem or pathway that their identifiers have in BiGG, VMH, KEGG or MetaCyc, so a group may be only a fragment of its pathway.

1. 2-dehydro-3-deoxy-phosphogluconate aldolase (EDA), EC 4.1.2.55
   2-Dehydro-3-deoxy-D-gluconate 6-phosphate => Glyceraldehyde 3-phosphate + Pyruvate  (cytosol)
   Genes: WP_038238390.1

2. Transaldolase (TALA), EC 2.2.1.2
   Glyceraldehyde 3-phosphate + Sedoheptulose 7-phosphate <=> D-Erythrose 4-phosphate + D-Fructose 6-phosphate  (cytosol)
   Genes: WP_038231922.1 or WP_038232139.1 or WP_038232497.1

3. Sedoheptulose 1,7-bisphosphate D-glyceraldehyde-3-phosphate-lyase (FBA3), EC 4.1.2.13
   Sedoheptulose 1,7-bisphosphate <=> Dihydroxyacetone phosphate + D-Erythrose 4-phosphate  (cytosol)
   Genes: WP_038235083.1

4. Transketolase (TKT2), EC 2.2.1.1
   D-Erythrose 4-phosphate + D-Xylulose 5-phosphate <=> D-Fructose 6-phosphate + Glyceraldehyde 3-phosphate  (cytosol)
   Genes: WP_038231921.1 or (WP_038239080.1 and WP_038239081.1)

5. Transketolase (TKT1), EC 2.2.1.1
   Alpha-D-Ribose 5-phosphate + D-Xylulose 5-phosphate <=> Glyceraldehyde 3-phosphate + Sedoheptulose 7-phosphate  (cytosol)
   Genes: WP_038231921.1 or (WP_038239080.1 and WP_038239081.1)

6. Beta-D-Glucose-6-phosphate NADP+ 1-oxoreductase (G6PBDH), EC 1.1.1.49
   Nicotinamide adenine dinucleotide phosphate + Beta D glucose 6 phosphate => 6-phospho-D-glucono-1,5-lactone + H+ + Nicotinamide adenine dinucleotide phosphate - reduced  (cytosol)
   Genes: WP_038232312.1

7. Glucose 6-phosphate dehydrogenase (G6PDH2r), EC 1.1.1.49
   D-Glucose 6-phosphate + Nicotinamide adenine dinucleotide phosphate <=> 6-phospho-D-glucono-1,5-lactone + H+ + Nicotinamide adenine dinucleotide phosphate - reduced  (cytosol)
   Genes: WP_038232312.1

8. 6-phosphogluconolactonase (PGL), EC 3.1.1.31
   6-phospho-D-glucono-1,5-lactone + H2O => 6-Phospho-D-gluconate + H+  (cytosol)
   Genes: WP_038232314.1 or WP_051915124.1

9. Phosphogluconate dehydrogenase (GND), EC 1.1.1.44
   6-Phospho-D-gluconate + Nicotinamide adenine dinucleotide phosphate => CO2 + Nicotinamide adenine dinucleotide phosphate - reduced + D-Ribulose 5-phosphate  (cytosol)
   Genes: WP_038232310.1

10. Ribulose 5-phosphate 3-epimerase (RPE), EC 5.1.3.1
   D-Ribulose 5-phosphate <=> D-Xylulose 5-phosphate  (cytosol)
   Genes: WP_038235097.1

11. Ribose-5-phosphate isomerase (RPI), EC 5.3.1.6
   Alpha-D-Ribose 5-phosphate <=> D-Ribulose 5-phosphate  (cytosol)
   Genes: WP_038234816.1 or WP_038236724.1